superpathway of ribose and deoxyribose phosphate degradation

Organism: Sorghum bicolor
Source: SorghumCyc 1.0.1 (computationally predicted pathway/genome database)

Identifier: RIB-DRIBMET-PWY
Sub-pathways: (deoxy)ribose phosphate degradation; ribose degradation
Linked pathways: D-ribose-5-phosphate -> pentose phosphate pathway; D-glyceraldehyde-3-phosphate -> glycolysis I

Reactions in order:
[(deoxy)ribose phosphate degradation]
1. H2O + deoxycytidine => ammonia + deoxyuridine (EC 3.5.4.5; CYTIDEAM-RXN)
   enzyme: cytidine deaminase, putative, encoded by Sb0011s015110.1 (SB0011S015110.1), Sb08g014967.1 (SB08G014967.1), Sb03g032720.1 (SB03G032720.1)
2. phosphate + deoxyuridine => deoxyribose-1-phosphate + uracil (EC 2.4.2.3, 2.4.2.2; URA-PHOSPH-RXN)
   no enzyme is linked to this step in the database
3. phosphate + thymidine => deoxyribose-1-phosphate + thymine (EC 2.4.2.4; THYM-PHOSPH-RXN)
   no enzyme is linked to this step in the database
4. deoxyribose-1-phosphate => deoxyribose-5-phosphate (EC 5.4.2.7; D-PPENTOMUT-RXN)
   no enzyme is linked to this step in the database
   follows step 2
5. deoxyribose-5-phosphate => acetaldehyde + D-glyceraldehyde-3-phosphate (EC 4.1.2.4; DEOXYRIBOSE-P-ALD-RXN)
   no enzyme is linked to this step in the database
6. H2O + cytidine => ammonia + uridine (EC 3.5.4.5; CYTIDEAM2-RXN)
   enzyme: cytidine deaminase, putative, encoded by Sb0011s015110.1 (SB0011S015110.1), Sb08g014967.1 (SB08G014967.1), Sb03g032720.1 (SB03G032720.1)
7. phosphate + uridine => ribose-1-phosphate + uracil (EC 2.4.2.3; URPHOS-RXN)
   no enzyme is linked to this step in the database
8. ribose-1-phosphate => D-ribose-5-phosphate (EC 5.4.2.7; PPENTOMUT-RXN)
   no enzyme is linked to this step in the database
9. D-ribose-5-phosphate + D-xylulose-5-phosphate => D-sedoheptulose-7-phosphate + D-glyceraldehyde-3-phosphate (EC 2.2.1.1; 1TRANSKETO-RXN)
   enzyme: transketolase, encoded by Sb10g002960.1 (SB10G002960.1), Sb09g020140.1 (SB09G020140.1), Sb02g005410.1 (SB02G005410.1), Sb02g005380.1 (SB02G005380.1)
   enzyme: transketolase, chloroplast precursor, putative, expressed, encoded by Sb10g002220.1 (SB10G002220.1), Sb10g002250.1 (SB10G002250.1), Sb09g005230.1 (SB09G005230.1), Sb06g004280.1 (SB06G004280.1)
[ribose degradation]
10. D-ribose + ATP => D-ribose-5-phosphate + ADP (EC 2.7.1.15; RIBOKIN-RXN)
   enzyme: unnamed (annotated "P121-PWY"), encoded by Sb03g008810.1 (SB03G008810.1), Sb03g030470.1 (SB03G030470.1), Sb03g042460.1 (SB03G042460.1), Sb01g046230.1 (SB01G046230.1), Sb07g001320.1 (SB07G001320.1), Sb07g001320.2 (SB07G001320.2), Sb07g001320.3 (SB07G001320.3)
   enzyme: protein kinase, putative, expressed, encoded by Sb03g040010.1 (SB03G040010.1), Sb01g015030.1 (SB01G015030.1)
   enzyme: NAD kinase 1, putative, expressed, encoded by Sb03g046360.1 (SB03G046360.1), Sb09g019130.1 (SB09G019130.1), Sb05g005750.1 (SB05G005750.1)
   enzyme: carbohydrate kinase, PfkB, putative, expressed, encoded by Sb01g000470.1 (SB01G000470.1), Sb09g018040.1 (SB09G018040.1)
   enzyme: expressed protein, encoded by Sb01g009360.1 (SB01G009360.1)
   enzyme: fructokinase-2, putative, expressed, encoded by Sb10g008280.1 (SB10G008280.1)
   enzyme: carbohydrate kinase-like protein, putative, expressed, encoded by Sb01g028370.1 (SB01G028370.1)
   enzyme: protein kinase/ ribokinase, putative, expressed, encoded by Sb07g023500.1 (SB07G023500.1), Sb07g027900.1 (SB07G027900.1)
   enzyme: adenosine kinase 2, putative, expressed, encoded by Sb06g022730.1 (SB06G022730.1), Sb04g026500.1 (SB04G026500.1), Sb04g026500.2 (SB04G026500.2)
   enzyme: kynurenine--oxoglutarate transaminase 1, putative, expressed, encoded by Sb05g025660.1 (SB05G025660.1), Sb05g025660.2 (SB05G025660.2)

Genes (35): Sb0011s015110.1, Sb08g014967.1, Sb03g032720.1, Sb10g002960.1, Sb09g020140.1, Sb02g005410.1, Sb02g005380.1, Sb10g002220.1, Sb10g002250.1, Sb09g005230.1, Sb06g004280.1, Sb03g008810.1, Sb03g030470.1, Sb03g040010.1, Sb03g042460.1, Sb03g046360.1, Sb01g046230.1, Sb01g000470.1, Sb01g009360.1, Sb01g015030.1, Sb10g008280.1, Sb09g018040.1, Sb09g019130.1, Sb01g028370.1, Sb07g001320.1, Sb07g001320.2, Sb07g001320.3, Sb07g023500.1, Sb07g027900.1, Sb06g022730.1, Sb05g005750.1, Sb05g025660.1, Sb05g025660.2, Sb04g026500.1, Sb04g026500.2
